Organism: Stieleria varia. Proteins placed by automatic annotation (unreviewed entries).

Sub-pathway: L-homocysteine from S-adenosyl-L-homocysteine
Step 1 of 1: adenosylhomocysteinase (EC 3.13.2.1). Genes: ahcY (Pla52n_38070, A0A5C6AT62)
  S-adenosyl-L-homocysteine + H2O = L-homocysteine + adenosine [RHEA:21708]

Pathway: L-homocysteine biosynthesis (amino-acid biosynthesis) in Stieleria varia.
